NAD(+) biosynthesis in Arthrobacter ulcerisalmonis

Class: Cofactor biosynthesis. Proteins placed by automatic annotation (unreviewed entries).

Sub-pathway: iminoaspartate from L-aspartate (oxidase route)
Step 1 of 1: L-aspartate oxidase (EC 1.4.3.16). Genes: nadB (PSET11_03346, A0A3P5XWB6)
  L-aspartate + O2 = iminosuccinate + H2O2 [RHEA:25876]

Sub-pathway: nicotinate D-ribonucleotide from nicotinate
Step 1 of 1: nicotinate phosphoribosyltransferase (EC 6.3.4.21). Genes: pncB1 (PSET11_01629, A0A3P5WVN7)
  5-phospho-alpha-D-ribose 1-diphosphate + nicotinate + ATP + H2O = nicotinate beta-D-ribonucleotide + ADP + phosphate + diphosphate [RHEA:36163]

Sub-pathway: quinolinate from L-kynurenine
Step 2 of 3: kynureninase (EC 3.7.1.3). Genes: kynU (PSET11_02548, A0A3P5XG49)
  3-hydroxy-L-kynurenine + H2O = 3-hydroxyanthranilate + L-alanine + H(+) [RHEA:25143]
  L-kynurenine + H2O = anthranilate + L-alanine + H(+) [RHEA:16813]

Sub-pathway: quinolinate from iminoaspartate
Step 1 of 1: quinolinate synthase (EC 2.5.1.72). Genes: nadA (PSET11_03347, A0A3P5XF79)
  iminosuccinate + dihydroxyacetone phosphate = quinolinate + phosphate + 2 H2O + H(+) [RHEA:25888]

Sub-pathway: nicotinate D-ribonucleotide from quinolinate
Step 1 of 1: nicotinate-nucleotide diphosphorylase (carboxylating) (EC 2.4.2.19). Genes: nadC (PSET11_03345, A0A3P5XSP7)
  nicotinate beta-D-ribonucleotide + CO2 + diphosphate = quinolinate + 5-phospho-alpha-D-ribose 1-diphosphate + 2 H(+) [RHEA:12733]

Sub-pathway: deamido-NAD(+) from nicotinate D-ribonucleotide
Step 1 of 1: nicotinate-nucleotide adenylyltransferase (EC 2.7.7.18). Genes: nadD (PSET11_03088, A0A3P5XCB2)
  nicotinate beta-D-ribonucleotide + ATP + H(+) = deamido-NAD(+) + diphosphate [RHEA:22860]

Sub-pathway: NAD(+) from deamido-NAD(+) (ammonia route)
Step 1 of 1: NAD(+) synthase (EC 6.3.1.5). Genes: nadE (PSET11_00471, A0A3P5WGT6)
  deamido-NAD(+) + NH4(+) + ATP = AMP + diphosphate + NAD(+) + H(+) [RHEA:21188]
